Organism: Halomonas binhaiensis. Proteins placed by automatic annotation (unreviewed entries).

Sub-pathway: malonyl-CoA from acetyl-CoA
Step 1 of 1: biotin carboxylase (EC 6.3.4.14). Genes: accC (E4T21_07905, A0A5C1NH02)
  N(6)-biotinyl-L-lysyl-[protein] + hydrogencarbonate + ATP = N(6)-carboxybiotinyl-L-lysyl-[protein] + ADP + phosphate + H(+) [RHEA:13501]
Step 1 of 1: acetyl-CoA carboxytransferase (EC 2.1.3.15). Genes: accA (E4T21_03025, A0A5C1NCE5), accD (E4T21_08370, A0A5C1NH87)
  N(6)-carboxybiotinyl-L-lysyl-[protein] + acetyl-CoA = N(6)-biotinyl-L-lysyl-[protein] + malonyl-CoA [RHEA:54728]

Pathway: malonyl-CoA biosynthesis (lipid metabolism) in Halomonas binhaiensis.
